One subsystem of EMBL GEMs Thermobacillus composti KWC4, a genome-scale metabolic model of Thermobacillus composti KWC4: 12 reactions and 12 genes.
The model file names no subsystems; reactions are grouped by the subsystem or pathway that their identifiers have in BiGG, VMH, KEGG or MetaCyc, so a group may be only a fragment of its pathway.

1. Alanyl aminopeptidase (cys-gly), EC 3.4.13.18
   Cys-Gly + H2O -> L-Cysteine + Glycine  (cytosol)
   Genes: WP_015253962.1 or WP_015255202.1

2. Cysteine synthase  Thiosulfate, EC 2.5.1.47, 2.5.1.49, 4.2.99.8
   O-Acetyl-L-serine + Reduced thioredoxin + Thiosulfate <-> Acetate + L-Cysteine + H+ + Sulfite + Oxidized thioredoxin  (cytosol)
   Genes: WP_015256417.1

3. Cysteine Desulfhydrase, EC 4.4.1.8
   L-Cysteine + H2O -> Hydrogen sulfide + Ammonium + Pyruvate  (cytosol)
   Genes: WP_041853917.1

4. Cysteine synthase, EC 2.5.1.65
   O-Acetyl-L-serine + Hydrogen sulfide -> Acetate + L-Cysteine + H+  (cytosol)
   Genes: WP_015253472.1 or WP_015256417.1

5. Cysteine desulfurase
   L-Cysteine -> L-Alanine + Sulfur  (cytosol)
   Genes: WP_015255202.1

6. Cysteine synthase, EC 2.5.1.47, 2.5.1.65
   O-Acetyl-L-serine + Hydrogen sulfide -> Acetate + L-Cysteine  (cytosol)
   Genes: WP_015256417.1

7. Sulfate adenyltransferase, EC 2.7.7.4
   ATP + GTP + H2O + Sulfate -> Adenosine 5'-phosphosulfate + GDP + Phosphate + Diphosphate  (cytosol)
   Genes: WP_015253285.1

8. Adenylyl-sulfate kinase, EC 2.7.1.25
   Adenosine 5'-phosphosulfate + ATP -> ADP + H+ + 3'-Phosphoadenylyl sulfate  (cytosol)
   Genes: WP_015255980.1

9. Phosphoadenylyl-sulfate reductase (thioredoxin), EC 1.8.4.8
   3'-Phosphoadenylyl sulfate + Reduced thioredoxin -> 2 H+ + Adenosine 3',5'-bisphosphate + Sulfite + Oxidized thioredoxin  (cytosol)
   Genes: WP_015253321.1 or WP_015256532.1

10. 3',5'-bisphosphate nucleotidase, EC 3.1.3.7
   H2O + Adenosine 3',5'-bisphosphate -> AMP + Phosphate  (cytosol)

11. Serine O-acetyltransferase, EC 2.3.1.30
   Acetyl-CoA + L-Serine <-> O-Acetyl-L-serine + Coenzyme A  (cytosol)
   Genes: WP_015253260.1 or WP_015254232.1

12. O-acetyl-L-serine sulfhydrylase, EC 2.5.1.47
   O-Acetyl-L-serine + Thiosulfate -> Acetate + S-Sulfo-L-cysteine  (cytosol)
   Genes: WP_015254969.1 or WP_015256417.1 or WP_041853917.1

Subsystem: Cysteine Metabolism